Pyruvate fermentation to lactate in Erysipelothrix inopinata

Class: Fermentation. Proteins placed by automatic annotation (unreviewed entries).

Sub-pathway: (S)-lactate from pyruvate
Step 1 of 1: L-lactate dehydrogenase (EC 1.1.1.27). Genes: ldh (H9L01_02255, A0A7G9S036), ldh (H9L01_05270, A0A7G9S1P4)
  (S)-lactate + NAD(+) = pyruvate + NADH + H(+) [RHEA:23444]
